RNA processing > pre-mRNA splicing > U2-type-intron-specific major spliceosome > U1 small nuclear ribonucleoprotein particle (snRNP) > accessory protein activities > pre-mRNA-processing protein (PRP40A/B)
Panicum hallii, MapMan bin assignment (PLAZA 5.0)

Identifier: 16.2.1.1.5.4
Parent bin: RNA processing > pre-mRNA splicing > U2-type-intron-specific major spliceosome > U1 small nuclear ribonucleoprotein particle (snRNP) > accessory protein activities

Genes assigned to this bin (1):
- Pahal.2G231400
